Organism: Sulfurisphaera ohwakuensis. Proteins placed by automatic annotation (unreviewed entries).

Sub-pathway: sirohydrochlorin from precorrin-2
Step 1 of 1: precorrin-2 dehydrogenase (EC 1.3.1.76). Genes: D1869_00570 (A0A650CDJ6)
  precorrin-2 + NAD(+) = sirohydrochlorin + NADH + 2 H(+) [RHEA:15613]

Pathway: siroheme biosynthesis (porphyrin-containing compound metabolism) in Sulfurisphaera ohwakuensis.
